Nitrogen metabolism - Arachidicoccus ginsenosidivorans
KEGG pathway agi00910
Organism: Arachidicoccus ginsenosidivorans (Prokaryotes > Bacteria > Bacteroidota > Arachidicoccus)
Projected from a reference pathway through KEGG orthologs, so not all of it need apply to this organism.
Class: Metabolism > Energy metabolism

## Assimilatory nitrate reduction, nitrate => ammonia (module M00531, partly present)
1) Nitrate => Nitrite. Nitrite + H2O + 2 Oxidized ferredoxin <=> Nitrate + 2 Reduced ferredoxin (R00791, EC 1.7.7.2). Catalysed by ferredoxin-nitrate reductase: FSB73_06210.
2) Nitrite => Ammonia. Ammonia + 3 NAD+ + 2 H2O <=> Nitrite + 3 NADH + 3 H+ (R00787, EC 1.7.1.15). Catalysed by nitrite reductase (NADH) large subunit: nirB (FSB73_15680); nitrite reductase (NADH) small subunit: nirD (FSB73_15685).

## Further reactions
Ammonia => L-Glutamine. ATP + L-Glutamate + Ammonia <=> ADP + Orthophosphate + L-Glutamine (R00253, EC 6.3.1.2). Catalysed by glutamine synthetase: FSB73_08665.
L-Glutamate <=> Ammonia. L-Glutamate + NAD+ + H2O <=> 2-Oxoglutarate + Ammonia + NADH + H+ (R00243, EC 1.4.1.3). Catalysed by glutamate dehydrogenase (NAD(P)+): FSB73_15790.
L-Glutamate <=> Ammonia. L-Glutamate + NADP+ + H2O <=> 2-Oxoglutarate + Ammonia + NADPH + H+ (R00248, EC 1.4.1.13, 1.4.1.3, 1.4.1.4). Catalysed by glutamate dehydrogenase (NAD(P)+): FSB73_15790; glutamate dehydrogenase (NADP+): FSB73_16045; glutamate synthase (NADPH) large chain: gltB (FSB73_16605); glutamate synthase (NADPH) small chain: FSB73_16600.
L-Glutamine => L-Glutamate. 2 L-Glutamate + NADP+ <=> L-Glutamine + 2-Oxoglutarate + NADPH + H+ (R00114, EC 1.4.1.13). Catalysed by glutamate synthase (NADPH) large chain: gltB; glutamate synthase (NADPH) small chain: FSB73_16600.
CO2 => HCO3-. HCO3- + H+ <=> CO2 + H2O (R10092, EC 4.2.1.1). Catalysed by carbonic anhydrase: FSB73_03550.

## Other genes on the map
FSB73_12370: MFS transporter [K02575]
